Organism: Obba rivulosa. Proteins placed by automatic annotation (unreviewed entries).

Member: glutamate synthase (NADH) (EC 1.4.1.14). Genes: OBBRIDRAFT_761140 (A0A8E2DH10)
  2 L-glutamate + NAD(+) = L-glutamine + 2-oxoglutarate + NADH + H(+) [RHEA:13753]

Pathway: nitrogen metabolism (energy metabolism) in Obba rivulosa.
